Lysine degradation - Weissella ceti WS74
KEGG pathway wct00310
Organism: Weissella ceti WS74 (Prokaryotes > Bacteria > Bacilli > Weissella)
Projected from a reference pathway through KEGG orthologs, so not all of it need apply to this organism.
Class: Metabolism > Amino acid metabolism

Reactions:
Acetoacetyl-CoA => Acetyl-CoA. 2 Acetyl-CoA <=> CoA + Acetoacetyl-CoA (R00238, EC 2.3.1.9). Catalysed by acetyl-CoA C-acetyltransferase: WS74_0646.
Enzyme N6-(dihydrolipoyl)lysine => Enzyme N6-(lipoyl)lysine. Enzyme N6-(dihydrolipoyl)lysine + NAD+ <=> Enzyme N6-(lipoyl)lysine + NADH + H+ (R07618, EC 1.8.1.4). Catalysed by dihydrolipoyl dehydrogenase: WS74_0657.
